GMP biosynthesis via salvage pathway in Pelagimonas varians

Class: Purine metabolism. Proteins placed by automatic annotation (unreviewed entries).

Sub-pathway: GMP from guanine
Step 1 of 1: hypoxanthine phosphoribosyltransferase (EC 2.4.2.8); xanthine phosphoribosyltransferase (EC 2.4.2.22). Genes: gpt (PEV8663_01351, A0A238K6G9)
  GMP + diphosphate = guanine + 5-phospho-alpha-D-ribose 1-diphosphate [RHEA:25424]
  IMP + diphosphate = hypoxanthine + 5-phospho-alpha-D-ribose 1-diphosphate [RHEA:17973]
  XMP + diphosphate = xanthine + 5-phospho-alpha-D-ribose 1-diphosphate [RHEA:10800]
